Pathway: Streptomycin biosynthesis - Streptomyces profundus
KEGG pathway sprf00521
Organism: Streptomyces profundus (Prokaryotes > Bacteria > Actinomycetota > Streptomyces)
Projected from a reference pathway through KEGG orthologs, so not all of it need apply to this organism.
Class: Metabolism > Biosynthesis of other secondary metabolites

Streptomycin is an aminocyclitol-aminoglycoside antibiotic produced by Streptomyces griseus. Streptomycin consists of aminocyclitol (streptidine), 6-deoxyhexose (streptose), and N-methyl-L-glucosamine moieties, which are formed by independent biosynthetic pathways. All of the moieties are derived from D-glucose. The streptidine moiety is synthesized via myo-inositol, which is then oxidized at C-1 and transaminated to give scyllo-inosamine. After phosphorylation, the compound is transamidinated by arginine. The same procedure is repeated at the C-3 position. The streptose moiety is made from D-glucose via a dTDP-glucose pathway. The exact biosynthetic route for the N-methyl-L-glucosamine moiety is unknown, though the biosynthetic gene cluster have been proposed.

dTDP-L-Rha biosynthesis, Glc-1P => dTDP-L-Rha (module M00793, partly present):
1) D-Glucose 1-phosphate => dTDP-glucose. dTTP + D-Glucose 1-phosphate <=> Diphosphate + dTDP-glucose (R02328, EC 2.7.7.24). Catalysed by glucose-1-phosphate thymidylyltransferase: rfbA (K4G22_02690), K4G22_25755.
2) dTDP-glucose => dTDP-4-oxo-6-deoxy-D-glucose. dTDP-glucose <=> dTDP-4-oxo-6-deoxy-D-glucose + H2O (R06513, EC 4.2.1.46). Catalysed by dTDP-glucose 4,6-dehydratase: rfbB (K4G22_02640), rfbB (K4G22_25750).
3) dTDP-4-oxo-6-deoxy-D-glucose => dTDP-4-dehydro-beta-L-rhamnose. Reaction R06514. No gene is listed for this step.
4) dTDP-4-dehydro-beta-L-rhamnose => dTDP-L-rhamnose. Reaction R02777. No gene is listed for this step.

Further reactions:
D-Glucose 6-phosphate <=> 1D-myo-Inositol 3-phosphate (R07324, EC 5.5.1.4). Catalysed by myo-inositol-1-phosphate synthase: K4G22_14925.
1D-myo-Inositol 3-phosphate => myo-Inositol. 1D-myo-Inositol 3-phosphate + H2O <=> myo-Inositol + Orthophosphate (R01187, EC 3.1.3.25). Catalysed by myo-inositol-1(or 4)-monophosphatase: K4G22_24775.
myo-Inositol => 2,4,6/3,5-Pentahydroxycyclohexanone. myo-Inositol + NAD+ <=> 2,4,6/3,5-Pentahydroxycyclohexanone + NADH + H+ (R01183, EC 1.1.1.18). Catalysed by myo-inositol 2-dehydrogenase / D-chiro-inositol 1-dehydrogenase: K4G22_08565.
D-Glucose => D-Glucose 6-phosphate. ATP + D-Glucose <=> ADP + D-Glucose 6-phosphate (R00299, EC 2.7.1.2). Catalysed by glucokinase: K4G22_00180, K4G22_05405, K4G22_17020, K4G22_25445.
